MapMan bin: Cell cycle organisation > organelle division
Species: Musa acuminata
Database: MapMan bin assignment (PLAZA 5.0)
Identifier: 13.6
Parent bin: Cell cycle organisation
Child terms with annotated genes: Cell cycle organisation > organelle division > plastid division (33); Cell cycle organisation > organelle division > mitochondrion and peroxisome division (9)

Cell cycle organisation > organelle division > plastid division (33):
Ma04_g38850, Ma10_g16090, Ma05_g19090, Ma00_g03850, Ma06_g15720, Ma07_g14110, Ma03_g19580, Ma07_g11740, Ma10_g07880, Ma07_g06360, Ma06_g14790, Ma05_g16890, Ma04_g36170, Ma07_g03410, Ma06_g07840, Ma03_g14880, Ma09_g25970, Ma09_g23980, Ma01_g08580, Ma01_g06400, Ma05_g12140, Ma02_g15120, Ma10_g11880, Ma10_g07900, Ma10_g21870,
Ma02_g19540, Ma01_g19890, Ma08_g21170, Ma09_g06330, Ma09_g04670, Ma01_g09620, Ma02_g05630, Ma10_g07890

Cell cycle organisation > organelle division > mitochondrion and peroxisome division (9):
Ma11_g19170, Ma04_g23690, Ma05_g07900, Ma02_g08690, Ma08_g08490, Ma08_g10240, Ma04_g19840, Ma10_g29060, Ma11_g19430
